L-Nδ-acetylornithine biosynthesis

Organism: Corchorus capsularis
Source: CcapsularisCyc enzyme list, placed on PMN pathways by enzyme name (computationally predicted pathway/genome database)

Identifier: PWY-6922
Synonyms: L-N5-acetylornithine biosynthesis; Nδ-acetyl-L-ornithine biosynthesis; L-N-delta-acetylornithine biosynthesis; L-N-delta-acetylornithine biosynthesis; Nδ-acetyl-L-ornithine biosynthesis; L-N5-acetylornithine biosynthesis
Pathway class: L-Ornithine Biosynthesis
Evidence in the reference record: experimental
References: PMID 21917546

Summary (from the reference record of this pathway):
General Background Plants produce a number of non-standard amino acids that are not incorporated into proteins, including L-Nδ-acetylornithine [PMID 11354600, 12720365, 21917546]. Although some of these amino acids participate in primary metabolism, others may play a role in plant defense by directly causing harm to the attacking pathogen or herbivore or by making nitrogen less available to it (see refs in [PMID 21917546]). Elevated levels of L-Nδ-acetylornithine are produced in response to attack by several different insects, as well as the volatile phytohormone methyl jasmonate (MeJA) in Arabidopsis, and this compound can be detected in phloem exudates. L-Nδ-acetylornithine appears to act as a defense compound against phloem-feeding herbivores in Arabidopsis thaliana col where its effects may be both direct and indirect [PMID 21917546]. L-Nδ-acetylornithine has been detected in a number of different plants, including 25 ecotypes of Arabidopsis thaliana col. Within its larger taxonomic family, the Brassicaceae, this compound was also detected in Arabidopsis shokei, Arabidopsis suecica, Capsella rubella and Boechera stricta but it was not found in at least nine other related species that were tested including Brassica oleracea, Camelina sativa, and Thellungiella salsuginea [PMID 21917546]. However, L-Nδ-acetylornithine has been reported to exist in a number of other non-Brassicaceae plant species including Corydalis ochotensis, Asplenium nidus, Bistorta bistortoides and in the seeds of legumes such as Medicago truncatula, but its presence in other species, including several grasses, remains controversial [PMID 11809451, 21917546]. Outside of plants, L-Nδ-acetylornithine has been detected in mushrooms and in sea cucumber, but it is unclear how this non-standard amino acid is produced in these organisms. About This Pathway L-Nδ-acetylornithine can be produced from at least three different amino acids, namely, proline, arginine, and glutamate, based on radiotracer studies. It is likely that these are first transformed into the non-standard amino acid L-ornithine before they are acetylated by NATA1 [PMID 21917546]. Up-regulation of the flux through this pathway in Arabidopsis thaliana col appears to be regulated, at least in part, through changes in NATA1 transcript levels since stimuli such as MeJA and insect herbivory appear to cause increased levels of NATA1 expression followed by increased levels of L-Nδ-acetylornithine. There is evidence that L-Nδ-acetylornithine must also be broken down in Arabidopsis, but the catabolic pathway has not been uncovered to date [PMID 21917546].

Reactions in order:
1. L-glutamate + ATP => γ-L-glutamyl 5-phosphate + ADP (EC 2.7.2.11; GLUTKIN-RXN)
   enzyme: glutamate 5-kinase, encoded by CCACVL1_25066, CCACVL1_21165
2. γ-L-glutamyl 5-phosphate + NADPH + H+ => L-glutamate 5-semialdehyde + phosphate + NADP+ (EC 1.2.1.41; GLUTSEMIALDEHYDROG-RXN)
   enzyme: glutamate-5-semialdehyde dehydrogenase, encoded by CCACVL1_25066, CCACVL1_21165
3. an electron-transfer quinone + L-proline [in] => an electron-transfer quinol + H+ [in] + (S)-1-pyrroline-5-carboxylate [in] (EC 1.5.5.2; RXN-14903; location: inner membrane (sensu Gram-negative Bacteria))
   enzyme: proline dehydrogenase, encoded by CCACVL1_08331
4. H+ + H2O + (S)-1-pyrroline-5-carboxylate <=> L-glutamate 5-semialdehyde (SPONTPRO-RXN; spontaneous)
5. L-glutamate + L-glutamate 5-semialdehyde => L-ornithine + 2-oxoglutarate (EC 2.6.1.13; ORNITHINE-GLU-AMINOTRANSFERASE-RXN)
   enzyme: ornithine aminotransferase, encoded by CCACVL1_18987
   follows step 2
6. H2O + L-arginine => urea + L-ornithine (EC 3.5.3.1; ARGINASE-RXN)
   enzyme: arginase, encoded by CCACVL1_03373
7. L-ornithine => L-Nδ-acetylornithine (EC 2.3.1; RXN-12667)
   no enzyme is linked to this step in the database
   follows step 5

Genes (5): CCACVL1_25066, CCACVL1_21165, CCACVL1_08331, CCACVL1_18987, CCACVL1_03373
